Fructose and mannose metabolism - Thermobifida halotolerans
KEGG pathway thao00051
Organism: Thermobifida halotolerans (Prokaryotes > Bacteria > Actinomycetota > Thermobifida)
Projected from a reference pathway through KEGG orthologs, so not all of it need apply to this organism.
Class: Metabolism > Carbohydrate metabolism

[GDP-Man biosynthesis, Fru-6P => GDP-Man (module M01000, complete in this genome)]
(1) D-Fructose 6-phosphate <=> D-Mannose 6-phosphate. D-Mannose 6-phosphate <=> D-Fructose 6-phosphate (R00772, EC 5.3.1.8). Catalysed by mannose-6-phosphate isomerase: manA (NI17_020090).
(2) D-Mannose 6-phosphate <=> D-Mannose 1-phosphate (R01818, EC 5.4.2.8). Catalysed by phosphomannomutase: NI17_015360; mannose-1-phosphate guanylyltransferase / phosphomannomutase: NI17_004680.
(3) D-Mannose 1-phosphate => GDP-mannose. GTP + D-Mannose 1-phosphate <=> Diphosphate + GDP-mannose (R00885, EC 2.7.7.13). Catalysed by mannose-1-phosphate guanylyltransferase / phosphomannomutase: NI17_004680.

[Further reactions]
D-Fructose => D-Fructose 6-phosphate. ATP + D-Fructose <=> ADP + D-Fructose 6-phosphate (R00760, EC 2.7.1.4). Catalysed by fructokinase: NI17_002050.
D-Fructose 6-phosphate => D-Fructose 1,6-bisphosphate. ATP + D-Fructose 6-phosphate <=> ADP + D-Fructose 1,6-bisphosphate (R00756, EC 2.7.1.11). Catalysed by ATP-dependent phosphofructokinase / diphosphate-dependent phosphofructokinase: NI17_022920, NI17_002570.
D-Fructose 1,6-bisphosphate => D-Fructose 6-phosphate. D-Fructose 1,6-bisphosphate + H2O <=> D-Fructose 6-phosphate + Orthophosphate (R00762, EC 3.1.3.11). Catalysed by fructose-1,6-bisphosphatase II: glpX (NI17_023030).
D-Fructose 6-phosphate <=> D-Fructose 1,6-bisphosphate. Diphosphate + D-Fructose 6-phosphate <=> Orthophosphate + D-Fructose 1,6-bisphosphate (R00764, EC 2.7.1.90). Catalysed by ATP-dependent phosphofructokinase / diphosphate-dependent phosphofructokinase: NI17_022920, NI17_002570.
D-Fructose 1,6-bisphosphate <=> D-Glyceraldehyde 3-phosphate. D-Fructose 1,6-bisphosphate <=> Glycerone phosphate + D-Glyceraldehyde 3-phosphate (R01068, EC 4.1.2.13). Catalysed by fructose-bisphosphate aldolase, class II: fbaA (NI17_018735).
D-Glyceraldehyde 3-phosphate <=> Glycerone phosphate (R01015, EC 5.3.1.1). Catalysed by triosephosphate isomerase (TIM): NI17_012410.
D-Fructose 1-phosphate <=> Glycerone phosphate + D-Glyceraldehyde (R02568, EC 4.1.2.13). Catalysed by fructose-bisphosphate aldolase, class II: fbaA.
D-Fructose 1-phosphate => D-Fructose 1,6-bisphosphate. ATP + D-Fructose 1-phosphate <=> ADP + D-Fructose 1,6-bisphosphate (R13203, EC 2.7.1.56). Catalysed by 1-phosphofructokinase: pfkB (NI17_000450).
1,4-beta-D-Mannan => D-Mannose. 1,4-beta-D-Mannan + (n-1) H2O <=> n D-Mannose (R01332, EC 3.2.1.78). Catalysed by mannan endo-1,4-beta-mannosidase: NI17_001840.
L-Rhamnose <=> L-Rhamnulose (R02437, EC 5.3.1.14). Catalysed by L-rhamnose isomerase / sugar isomerase: rhaI (NI17_007905).
L-Rhamnulose => L-Rhamnulose 1-phosphate. ATP + L-Rhamnulose <=> ADP + L-Rhamnulose 1-phosphate (R03014, EC 2.7.1.5). Catalysed by rhamnulokinase: NI17_007895.
alpha-D-Glucose <=> D-Fructose (R00878, EC 5.3.1.5). Catalysed by xylose isomerase: NI17_007940.
D-Allose 6-phosphate <=> D-Allulose 6-phosphate (R09030, EC 5.3.1.6). Catalysed by ribose 5-phosphate isomerase B: NI17_013675.
D-Mannitol 1-phosphate <=> Mannitol. D-Mannitol 1-phosphate + H2O <=> Mannitol + Orthophosphate (R02167, EC 3.1.3.22). Catalysed by mannitol-1-/sugar-/sorbitol-6-phosphatase: NI17_001620.

[Modules complete in this genome]
GDP-Man biosynthesis, Fru-6P => GDP-Man (M01000)
